diphthamide biosynthesis II (eukaryotes)

Organism: Cannabis sativa Purple Kush
Source: Csativa_pkCyc enzyme list, placed on PMN pathways by enzyme name (computationally predicted pathway/genome database)

Reaction steps:
1. S-adenosyl-L-methionine + an L-histidine-[translation elongation factor 2] => a 2-[(3S)-3-amino-3-carboxypropyl]-L-histidine-[translation elongation factor 2] + S-methyl-5'-thioadenosine + H+ (EC 2.5.1.108; RXN-11371)
   enzyme: 2-(3-amino-3-carboxypropyl)histidine synthase, encoded by PK15165.1, PK23884.1, PK24102.1
2. 4 S-adenosyl-L-methionine + a 2-[(3S)-3-amino-3-carboxypropyl]-L-histidine-[translation elongation factor 2] => a diphthine methyl ester-[translation elongation factor 2] + 4 S-adenosyl-L-homocysteine + 3 H+ (EC 2.1.1.314; RXN-15775)
   enzyme: diphthine synthase, encoded by PK20171.1
3. a diphthine methyl ester-[translation elongation factor 2] + H2O => a diphthine-[translation elongation factor 2] + methanol + H+ (EC 3.1.1.97; RXN-15776)
   enzyme: methylated diphthine methylhydrolase, encoded by PK11591.1
4. a diphthine-[translation elongation factor 2] + ammonium + ATP => H+ + a diphthamide-[translation elongation factor 2] + AMP + diphosphate (EC 6.3.1.14; DIPHTINE--AMMONIA-LIGASE-RXN)
   no enzyme is linked to this step in the database

Genes (5): PK15165.1, PK23884.1, PK24102.1, PK20171.1, PK11591.1

Identifier: PWY-7546
Pathway class: Diphthamide Biosynthesis
Evidence in the reference record: computational
